CTP biosynthesis via de novo pathway in Aquariibacter albus

Class: Pyrimidine metabolism. Proteins placed by automatic annotation (unreviewed entries).

Sub-pathway: UDP from UMP (UMPK route)
Step 1 of 1: UMP kinase (EC 2.7.4.22). Genes: pyrH (H4F90_02210, A0A839HIV3)
  UMP + ATP = UDP + ADP [RHEA:24400]

Sub-pathway: CTP from UDP
Step 2 of 2: CTP synthase (glutamine hydrolyzing) (EC 6.3.4.2). Genes: pyrG (H4F90_11005, A0A839HSZ6)
  UTP + L-glutamine + ATP + H2O = CTP + L-glutamate + ADP + phosphate + 2 H(+) [RHEA:26426]
  UTP + NH4(+) + ATP = CTP + ADP + phosphate + 2 H(+) [RHEA:16597]
  L-glutamine + H2O = L-glutamate + NH4(+) [RHEA:15889]
